Organism: Oryza sativa ssp. japonica
Source: MapMan bin assignment (PLAZA 5.0)

Genes assigned to this bin (3):
- LOC9270965 (large ribosomal subunit protein uL10-like)
- 60SP0 (60S acidic ribosomal protein P0-like)
- LOC9266027 (large ribosomal subunit protein uL10-like)

MapMan bin: Protein biosynthesis > ribosome biogenesis > large ribosomal subunit (LSU) > LSU proteome > component RPP0
Identifier: 17.1.2.1.45
Parent bin: Protein biosynthesis > ribosome biogenesis > large ribosomal subunit (LSU) > LSU proteome
